Organism: Camelina sativa

Inferred computationally, by protein orthology, from the curated rice pathway; names of forms and residue numbers follow that pathway's proteins.

Steps (the source gives no order; links and order are inferred where one step's product is used by another), forming a cycle whose starting point here is arbitrary:

(1) Fe(III)-DMA influx through YSL15 membrane transporter
Fe(III)-DMA [extracellular region] => Fe(III)-DMA [cytosol]
Where:
  Fe(III)-DMA = complex of 2'-deoxymugineic acid, Fe3+
Next: step 2

(2) Export of Fe(III)-DMA from xylem cell to extracellular space
Fe(III)-DMA [cytosol] => Fe(III)-DMA [extracellular region]
Next: step 1, step 3, step 4

(3) Fe(III)-DMA influx through YSL16 membrane transporter
Fe(III)-DMA [extracellular region] => Fe(III)-DMA [cytosol]
Catalysed by: Homologues of YSL15 [plasma membrane], iron chelate transmembrane transporter activity
Where:
  Homologues of YSL15 = any of LOC104717873, LOC104725874, LOC104770834, LOC104728648, Csa08g018860, LOC104731050, LOC104761373, LOC104736461, LOC104722587
Next: step 2

(4) Import of Fe(III)-DMA from extracellular space to phloem cell
Fe(III)-DMA [extracellular region] => Fe(III)-DMA [cytosol]
Next: step 2

(5) Export of Fe(II)-NA from xylem cell to extracellular space
Fe(II)-NA [cytosol] => Fe(II)-NA [extracellular region]
Where:
  Fe(II)-NA = complex of nicotianamine, Fe2+
  nicotianamine = (S,S,S)-nicotianamine
Next: step 6

(6) Import of Fe(II)-NA from extracelluar space to phloem cell
Fe(II)-NA [extracellular region] => Fe(II)-NA [cytosol]
Catalysed by: Homologues of YSL15 [plasma membrane], iron-nicotianamine transmembrane transporter activity
Next: step 5

(7) DMA efflux mediated by TOM1
2'-deoxymugineic acid [cytosol] => 2'-deoxymugineic acid [extracellular region]
Catalysed by: Homologues of TOM2 [plasma membrane], transmembrane transporter activity
Where:
  Homologues of TOM2 = any of Csa04g022590, Csa06g015530, LOC104710871

(8) Fe(II) influx through IRT1 membrane transporter
Fe2+ [extracellular region] => Fe2+ [cytosol]

(9) Fe(II) influx through IRT2 membrane transporter
Fe2+ [extracellular region] => Fe2+ [cytosol]
Catalysed by: Homologues of IRT1 [plasma membrane], zinc ion transmembrane transporter activity
Where:
  Homologues of IRT1 = any of Csa17g018920, Csa03g017380, LOC104740015

(10) Export of Fe(II) from xylem cell to extracellular space
Fe2+ [cytosol] => Fe2+ [extracellular region]

(11) Import of Fe(II) from extracellular space to phloem cell
Fe2+ [extracellular region] => Fe2+ [cytosol]
Catalysed by: Homologues of IRT1 [plasma membrane], zinc ion transmembrane transporter activity

(12) DMA efflux mediated by TOM2
2'-deoxymugineic acid [cytosol] => 2'-deoxymugineic acid [extracellular region]
Catalysed by: Homologues of TOM2 [plasma membrane], transmembrane transporter activity

Genes (15): Csa03g017380, Csa04g022590, Csa06g015530, Csa08g018860, Csa17g018920, LOC104710871, LOC104717873, LOC104722587, LOC104725874, LOC104728648, LOC104731050, LOC104736461, LOC104740015, LOC104761373, LOC104770834

These steps make up the pathway: Iron uptake and transport in root vascular system
Plant Reactome R-CST-9025727; GO: iron ion transport (GO:0006826)

Part of: Response to iron deficiency